One subsystem of 1848904.3 (emmamglass/ProbioticsAndWomensHealth), a genome-scale metabolic model of Capnocytophaga stomatis: 12 reactions and 10 genes.
The model file names no subsystems; reactions are grouped by the subsystem or pathway that their identifiers have in BiGG, VMH, KEGG or MetaCyc, so a group may be only a fragment of its pathway.
Identifiers like csto:CGC58_00850 are KEGG genes, often of other species, which seem to stand in for this genome's matching genes.

1. Acetyl-Coa C-Acyltransferase, EC 2.3.1.16, 2.3.1.9
   2-Methylacetoacetyl-CoA + CoA ⇌ Propionyl-CoA + Acetyl-CoA  (cytosol)
   Genes: csto:CGC58_00850

2. Valine Transaminase, EC 2.6.1.42, 2.6.1.6
   L-Valine + 2-Oxoglutarate ⇌ L-Glutamate + 3-Methyl-2-oxobutanoate  (cytosol)
   Genes: csto:CGC58_09215 or csto:CGC58_00675

3. Isoleucine Transaminase, EC 2.6.1.42
   L-Isoleucine + 2-Oxoglutarate ⇌ L-Glutamate + 3MOP  (cytosol)
   Genes: csto:CGC58_09215 or csto:CGC58_00675

4. BRANCHED-CHAINAMINOTRANSFERLEU-RXN, EC 2.6.1.42, 2.6.1.6, 2.6.1.67
   L-Leucine + 2-Oxoglutarate ⇌ L-Glutamate + 4MOP  (cytosol)
   Genes: csto:CGC58_09215 or csto:CGC58_00675

5. 3-methyl-2-oxobutanoate dehydrogenase, 4-Methyl-2-oxopentanoate transforming, EC 1.2.4.4
   TPP + 4MOP + H+ ⇌ 3-Methyl-1-hydroxybutyl-TPP + CO2  (cytosol)
   Genes: sta:STHERM_c19760 or stq:Spith_2022 or rag:B739_1688

6. 3-methyl-2-oxobutanoate dehydrogenase, 3-Methyl-2-oxopentanoate transforming, EC 1.2.4.4
   3MOP + TPP + H+ ⇌ 2-Methyl-1-hydroxybutyl-TPP + CO2  (cytosol)
   Genes: sta:STHERM_c19760 or stq:Spith_2022 or rag:B739_1688

7. 3-methyl-2-oxobutanoate dehydrogenase, EC 1.2.4.4
   TPP + H+ + 3-Methyl-2-oxobutanoate ⇌ CO2 + 2-Methyl-1-hydroxypropyl-TPP  (cytosol)
   Genes: sta:STHERM_c19760 or stq:Spith_2022 or rag:B739_1688

8. 3-methyl-2-oxobutanoate dehydrogenase, 2-Methyl-1-hydroxypropyl-ThPP transforming, EC 1.2.4.4
   2-Methyl-1-hydroxypropyl-TPP + Lipoamide ⇌ TPP + S-(2-Methylpropionyl)-dihydrolipoamide  (cytosol)
   Genes: sta:STHERM_c19760 or stq:Spith_2022 or rag:B739_1688

9. Methylglutaconyl-Coa Hydratase, EC 4.2.1.18
   HMG-CoA ⇌ 3-Methylglutaconyl-CoA + H2O  (cytosol)
   Genes: csto:CGC58_07955

10. Beta-Methylcrotonyl-Coa Carboxylase, EC 6.4.1.4
   ATP + H2CO3 + Dimethylacryloyl-CoA → ADP + Phosphate + H+ + 3-Methylglutaconyl-CoA  (cytosol)
   Genes: csto:CGC58_04805

11. Methylmalonyl-Coa Epimerase, EC 5.1.99.1
   L-methylmalonyl-CoA ⇌ D-methylmalonyl-CoA  (cytosol)
   Genes: fpn:ABE65_020965

12. (R)-Methylmalonyl-Coa Coa-Carbonylmutase, EC 5.4.99.2
   L-methylmalonyl-CoA ⇌ Succinyl-CoA  (cytosol)
   Genes: csto:CGC58_02955

Genes: sta:STHERM_c19760, stq:Spith_2022, rag:B739_1688, csto:CGC58_00850, csto:CGC58_09215, csto:CGC58_00675, csto:CGC58_07955, csto:CGC58_04805, fpn:ABE65_020965, csto:CGC58_02955

Subsystem: Valine, leucine and isoleucine degradation